Organism: Uncinocarpus reesii 1704. Proteins placed by automatic annotation (unreviewed entries).

Other members. Genes: UREG_00412 (C4JDY8), UREG_02254 (C4JEU4), UREG_02273 (C4JF51), UREG_02381 (C4JFP7), UREG_02669 (C4JH96), UREG_02953 (C4JIU2), UREG_04377 (C4JNQ7), UREG_03163 (C4JPJ1), UREG_03506 (C4JR24), UREG_04986 (C4JR97), UREG_05288 (C4JS49), UREG_07119 (C4JY68), UREG_07151 (C4JYA0)

Pathway: glycosylphosphatidylinositol-anchor biosynthesis (glycolipid biosynthesis) in Uncinocarpus reesii 1704.
